One subsystem of EMBL GEMs Desulfotomaculum intricatum NBRC 109411, a genome-scale metabolic model of Desulfotomaculum intricatum NBRC 109411: 26 reactions and 17 genes.
The model file names no subsystems; reactions are grouped by the subsystem or pathway that their identifiers have in BiGG, VMH, KEGG or MetaCyc, so a group may be only a fragment of its pathway.

1. Calcium / sodium antiporter (1:1)
   Calcium [cytosol] + Sodium [periplasm] ⇌ Sodium [cytosol] + Calcium [periplasm]
   Genes: WP_066632611.1 or WP_066636274.1

2. Chloride transport out via proton antiport (2:1) (periplasm)
   H+ [cytosol] + 2 Chloride [periplasm] → 2 Chloride [cytosol] + H+ [periplasm]

3. Nitrious oxide transport (diffusion)
   Nitrous oxide [periplasm] ⇌ Nitrous oxide [cytosol]
   Genes: none (spontaneous)

4. Sodium proton antiporter (H:NA is 1.5) (periplasm)
   2 Sodium [cytosol] + 3 H+ [periplasm] → 3 H+ [cytosol] + 2 Sodium [periplasm]
   Genes: WP_066634642.1

5. Ammonia reversible transport (periplasm)
   Ammonium [periplasm] ⇌ Ammonium [cytosol]
   Genes: none (spontaneous)

6. Nitrite transport in via proton symport, reversible (periplasm)
   H+ [periplasm] + Nitrite [periplasm] ⇌ H+ [cytosol] + Nitrite [cytosol]

7. Sulfate transport in via proton symport (periplasm to cytoplasm)
   H+ [periplasm] + Sulfate [periplasm] → H+ [cytosol] + Sulfate [cytosol]

8. Cadmium (Cd+2) transport out via proton antiport (periplasm)
   Cadmium [cytosol] + H+ [periplasm] → H+ [cytosol] + Cadmium [periplasm]
   Genes: WP_066636259.1 or WP_082788950.1

9. Cadmium (+2) transport in via permease (no H+)
   Cadmium [periplasm] → Cadmium [cytosol]
   Genes: WP_082788920.1

10. Cobalt (Co+2) ABC transporter (periplasm)
   ATP [cytosol] + Co2+ [cytosol] + H2O [cytosol] → ADP [cytosol] + H+ [cytosol] + Phosphate [cytosol] + Co2+ [periplasm]
   Genes: WP_082788863.1

11. Cobalt transport in via permease (no H+)
   Co2+ [periplasm] → Co2+ [cytosol]
   Genes: WP_082788920.1

12. Cobalt (Co+2) transport out via proton antiport (periplasm)
   Co2+ [cytosol] + H+ [periplasm] → H+ [cytosol] + Co2+ [periplasm]
   Genes: WP_066636259.1 or WP_082788950.1

13. Copper (Cu+2) ABC transporter (periplasm), EC 3.6.3.4
   ATP [cytosol] + Cu2+ [cytosol] + H2O [cytosol] → ADP [cytosol] + H+ [cytosol] + Phosphate [cytosol] + Cu2+ [periplasm]
   Genes: WP_066637402.1

14. Copper transport in via permease (no H+)
   Cu2+ [periplasm] → Cu2+ [cytosol]
   Genes: WP_082788920.1

15. Iron (II) transport via ABC system (periplasm)
   ATP [cytosol] + H2O [cytosol] + Fe2+ [periplasm] → ADP [cytosol] + Fe2+ [cytosol] + H+ [cytosol] + Phosphate [cytosol]
   Genes: WP_066636541.1 or WP_082788879.1

16. Iron (Fe+2) transport out via proton antiport (periplasm)
   Fe2+ [cytosol] + H+ [periplasm] → H+ [cytosol] + Fe2+ [periplasm]
   Genes: WP_082788950.1

17. Iron (+2) transport in via permease (no H+)
   Fe2+ [periplasm] → Fe2+ [cytosol]
   Genes: WP_082788920.1

18. Potassium transport in via proton symport (periplasm)
   H+ [periplasm] + Potassium [periplasm] → H+ [cytosol] + Potassium [cytosol]
   Genes: WP_066634662.1 or (WP_066634662.1 and WP_066634663.1)

19. Potassium transport out via proton antiport (periplasm)
   Potassium [cytosol] + H+ [periplasm] → H+ [cytosol] + Potassium [periplasm]
   Genes: WP_066635776.1

20. Manganese (Mn+2) transport out via proton antiport (periplasm)
   Mn2+ [cytosol] + H+ [periplasm] → H+ [cytosol] + Mn2+ [periplasm]
   Genes: WP_066636259.1 or WP_082788950.1

21. Manganese transport in via permease (no H+)
   Mn2+ [periplasm] → Mn2+ [cytosol]
   Genes: WP_082788920.1

22. Nickle (Ni+2) transport out via proton antiport (periplasm)
   Nickel [cytosol] + H+ [periplasm] → H+ [cytosol] + Nickel [periplasm]
   Genes: WP_066636259.1 or WP_082788950.1

23. Nickel transport via ABC system (uptake, periplasm), EC 3.6.3.24
   ATP [cytosol] + H2O [cytosol] + Nickel [periplasm] → ADP [cytosol] + H+ [cytosol] + Nickel [cytosol] + Phosphate [cytosol]
   Genes: WP_066635041.1 and WP_066635044.1 and WP_066640428.1

24. Zinc (Zn+2) ABC transporter, efflux (periplasm), EC 3.6.3.5
   ATP [cytosol] + H2O [cytosol] + Zinc [cytosol] → ADP [cytosol] + H+ [cytosol] + Phosphate [cytosol] + Zinc [periplasm]
   Genes: WP_066632762.1

25. Zinc transport in via permease (no H+)
   Zinc [periplasm] → Zinc [cytosol]
   Genes: WP_082788920.1

26. Zinc (Zn+2) transport out via proton antiport (periplasm)
   Zinc [cytosol] + H+ [periplasm] → H+ [cytosol] + Zinc [periplasm]
   Genes: WP_066636259.1 or WP_082788950.1

Genes: WP_066632611.1, WP_066636274.1, WP_066636259.1, WP_082788950.1, WP_082788920.1, WP_082788863.1, WP_066637402.1, WP_066636541.1, WP_082788879.1, WP_066634662.1, WP_066634663.1, WP_066635776.1, WP_066634642.1, WP_066635041.1, WP_066635044.1, WP_066640428.1, WP_066632762.1

Subsystem: Inorganic Ion Transport and Metabolism